Quinolate metabolism in Loxia curvirostra

Class: Secondary metabolite metabolism. Proteins placed by automatic annotation (unreviewed entries).

Member: aminocarboxymuconate-semialdehyde decarboxylase (EC 4.1.1.45). Genes: Acmsd (LOXCUR_R12944, A0A7K7J2N7)
  (2Z,4Z)-2-amino-3-carboxymuconate 6-semialdehyde + H(+) = 2-aminomuconate 6-semialdehyde + CO2 [RHEA:16557]
